One subsystem of EMBL GEMs Crenobacter luteus CN10, a genome-scale metabolic model of Crenobacter luteus CN10: 17 reactions and 20 genes.
The model file names no subsystems; reactions are grouped by the subsystem or pathway that their identifiers have in BiGG, VMH, KEGG or MetaCyc, so a group may be only a fragment of its pathway.

- 2 H+ [cytosol] + 0.5 O2 [cytosol] + Ubiquinol-8 [cytosol] → H2O [cytosol] + Ubiquinone-8 [cytosol] + 2 H+ [extracellular space]. Cytochrome oxidase bd (ubiquinol-8: 2 protons), encoded by WP_066614543.1 and WP_066614546.1.
- 2 H+ [cytosol] + 0.5 O2 [cytosol] + Ubiquinol-8 [cytosol] → H2O [cytosol] + Ubiquinone-8 [cytosol] + 2 H+ [periplasm]. Cytochrome oxidase bd (ubiquinol-8: 2 protons) (periplasm), encoded by WP_066614543.1 and WP_066614546.1.
- Glycerol 3-phosphate + Ubiquinone-8 → Dihydroxyacetone phosphate + Ubiquinol-8 in the cytosol. Glycerol-3-phosphate dehydrogenase (ubiquinone-8), encoded by WP_066613271.1.
- Ubiquinone-8 [cytosol] + D-Glucose [periplasm] + H2O [periplasm] → Ubiquinol-8 [cytosol] + D-Gluconate [periplasm] + H+ [periplasm]. Glucose dehydrogenase (ubiquinone-8 as acceptor) (periplasm), encoded by WP_066614273.1.
- H+ + NADH + Ubiquinone-8 → NAD+ + Ubiquinol-8 in the cytosol. NADH dehydrogenase (ubiquinone-8 ), encoded by WP_066614275.1.
- NAD+ + NADPH → NADH + NADP+ in the cytosol. NAD transhydrogenase (EC 1.6.1.3), encoded by WP_066612231.1 and WP_066612233.1.
- H+ + NADPH + Ubiquinone → NADP+ + Ubiquinol in the cytosol. QRr, encoded by WP_066609540.1.
- NADH [cytosol] + NADP+ [cytosol] + 2 H+ [extracellular space] → 2 H+ [cytosol] + NAD+ [cytosol] + NADPH [cytosol]. NAD(P) transhydrogenase (EC 1.6.1.1), encoded by WP_066612231.1 and WP_066612233.1.
- NADH [cytosol] + NADP+ [cytosol] + 2 H+ [periplasm] → 2 H+ [cytosol] + NAD+ [cytosol] + NADPH [cytosol]. NAD(P) transhydrogenase (periplasm) (EC 1.6.1.1), encoded by WP_066612231.1 and WP_066612233.1.
- H+ + NADPH + Oxidized thioredoxin → NADP+ + Reduced thioredoxin in the cytosol. Thioredoxin reductase (NADPH) (EC 1.8.1.9), encoded by WP_009521692.1 or WP_066611741.1 or WP_066612995.1 or (WP_066611741.1 and WP_066612995.1) or (WP_066612995.1 and WP_066614428.1).
- 0.5 O2 + 2 Ferrocytochrome c C42H53FeN8O6S2 → H2O + 2 Ferricytochrome c in the cytosol. CYO1b, encoded by WP_066611171.1 and WP_066611173.1 and WP_066611178.1 and WP_082824136.1.
- 2 H+ [cytosol] + Ubiquinol-8 [cytosol] + 2 Ferricytochrome c [cytosol] → Ubiquinone-8 [cytosol] + 2 H+ [periplasm] + 2 Ferrocytochrome c C42H53FeN8O6S2 [cytosol]. CYO1 KT, encoded by WP_066612045.1 and WP_066612047.1 and WP_066612049.1.
- 2 H+ [cytosol] + Menaquinol 8 [cytosol] + 0.5 O2 [cytosol] → H2O [cytosol] + Menaquinone 8 [cytosol] + 2 H+ [periplasm]. Cytochrome oxidase bd (menaquinol-8: 2 protons) (periplasm), encoded by WP_066614543.1 and WP_066614546.1.
- H+ + Menaquinone 8 + NADH → Menaquinol 8 + NAD+ in the cytosol. NADH dehydrogenase (menaquinone-8 & 0 protons), encoded by WP_066610832.1 or WP_066614275.1.
- H+ + Menaquinone 8 + NADPH → Menaquinol 8 + NADP+ in the cytosol. NADPH Quinone Reductase (Menaquinone-8), encoded by WP_066610832.1.
- 2-Demethylmenaquinone 8 + H+ + NADH → 2-Demethylmenaquinol 8 + NAD+ in the cytosol. NADH dehydrogenase (demethylmenaquinone-8 & 0 protons), encoded by WP_066614275.1.
- 2-Demethylmenaquinol 8 [cytosol] + Tetrathionate [periplasm] → 2-Demethylmenaquinone 8 [cytosol] + 2 H+ [periplasm] + 2 Thiosulfate [periplasm]. Tetrathionate Dehydrogenase Demethylmenaquinol 8 periplasm, no gene assigned.

Subsystem: Oxidative Phosphorylation